UDP-alpha-D-xylose biosynthesis in Micromonospora siamensis

Class: Nucleotide-sugar biosynthesis. Proteins placed by automatic annotation (unreviewed entries).

Other members. Genes: GA0074704_0477 (A0A1C5GTI2)
